Organism: Aureobasidium pullulans EXF-150. Proteins placed by automatic annotation (unreviewed entries).

Sub-pathway: L-glutamate from L-proline
Step 2 of 2: L-glutamate gamma-semialdehyde dehydrogenase (EC 1.2.1.88). Genes: M438DRAFT_401087 (A0A074X4A3), M438DRAFT_370212 (A0A074X8N1), M438DRAFT_345510 (A0A074XKU9)
  L-glutamate 5-semialdehyde + NAD(+) + H2O = L-glutamate + NADH + 2 H(+) [RHEA:30235]

Pathway: L-proline degradation into L-glutamate (amino-acid degradation) in Aureobasidium pullulans EXF-150.
